# Androstenedione Metabolism (SMP0087530, PW088549)

Organism: Caenorhabditis elegans
Category: Metabolic
Propagated by homology from PW031290

## Description
Androstenedione is an endogenous weak androgen steroid hormone that is a precursor of testosterone and other androgens, as well as of estrogens like estrone . Its metabolism occurs primarily in the endoplasmic reticulum (membrane-associated enzymes are coloured dark green in the image). Conversion of androstenedione to testosterone requires the enzyme testosterone 17-beta-dehydrogenase 3. Conversion of androstenedione to estrone involves three successive reactions catalyzed by the enzyme aromatase (cytochrome P450 19A1). Androstenedione can also be converted into etiocholanolone glucuronide, androsterone glucuronide, and adrenosterone. The three-reaction subpathway to synthesize etiocholanolone glucuronide begins with the enzyme 3-oxo-5-beta-steroid 4-dehydrogenase catalyzing the conversion of androstenedione to etiocholanedione. This is followed by the conversion of etiocholanedione to etiocholanolone which is catalyzed by aldo-keto reductase family 1 member C4. Lastly, the large membrane-associated multimer UDP-glucuronosyltransferase 1-1 catalyzes the conversion of etiocholanolone to etiocholanolone glucuronide. The three-reaction subpathway to synthesize androsterone glucuronide begins with the conversion of androstenedione to androstanedione via 3-oxo-5-alpha-steroid 4-dehydrogenase 1. Anstrostanedione is then converted into androsterone via aldo-keto reductase family 1 member C4. The last reaction to form androsterone glucuronide is catalyzed by the large multimer UDP-glucuronosyltransferase 1-1. The two-reaction subpathway to synthesize adrenosterone begins in the mitochondrial inner membrane where androstenedione is first converted into 11beta-hydroxyandrost-4-ene-3,17-dione by the enzyme cytochrome P450 11B1. Following transport to the endoplasmic reticulum, 11beta-hydroxyandrost-4-ene-3,17-dione is converted into adrenosterone via corticosteroid 11-beta-dehydrogenase isozyme 1.

## Reactions
1. NAD + Testosterone <=> Hydrogen Ion + NADH + Androstenedione; catalysed by Putative steroid dehydrogenase 1 (stdh-1); EC 1.1.1.64; in Endoplasmic Reticulum
2. Androstenedione + NADPH + Hydrogen Ion => Androstanedione + NADP; catalysed by Uncharacterized protein (srdf-2.2); in Endoplasmic Reticulum Membrane
3. Hydrogen Ion + NADH + Androstanedione => NAD + Androsterone; catalysed by Uncharacterized protein (CELE_Y39G8B.1); EC 1.1.1.50; in Cytosol
4. Uridine diphosphate glucuronic acid + Androsterone => Androsterone glucuronide + Uridine 5'-diphosphate; catalysed by UDP-glucuronosyltransferase 1-1 (pdi-2, hsp-3, cyn-6, R12E2.13, dnj-20, ugt-58, pdi-6, C14B9.2); EC 2.4.1.17; in Endoplasmic Reticulum Membrane
5. 2 Hydrogen Ion + 2 Reduced adrenal ferredoxin + Oxygen + Androstenedione => Water + 11b-Hydroxyandrost-4-ene-3,17-dione + 2 Oxidized adrenal ferredoxin; catalysed by Probable cytochrome P450 CYP44 (cyp-44A1); in Mitochondrial Inner Membrane
6. Transport: 11b-Hydroxyandrost-4-ene-3,17-dione [Mitochondrial Inner Membrane] => 11b-Hydroxyandrost-4-ene-3,17-dione [Endoplasmic Reticulum Membrane]
7. 11b-Hydroxyandrost-4-ene-3,17-dione + NADP => Adrenosterone + NADPH + Hydrogen Ion; catalysed by Corticosteroid 11-beta-dehydrogenase isozyme 1 (dhs-30); in Endoplasmic Reticulum Membrane
8. Androstenedione + Hydrogen Ion + NADPH => Etiocholanedione + NADP; catalysed by Uncharacterized protein (CELE_Y39G8B.1); in Cytosol
9. Hydrogen Ion + NADH + Etiocholanedione => NAD + Etiocholanolone; catalysed by Uncharacterized protein (CELE_Y39G8B.1); EC 1.1.1.50; in Cytosol
10. Uridine diphosphate glucuronic acid + Etiocholanolone => Etiocholanolone glucuronide + Uridine 5'-diphosphate; catalysed by UDP-glucuronosyltransferase 1-1 (pdi-2, hsp-3, cyn-6, R12E2.13, dnj-20, ugt-58, pdi-6, C14B9.2); EC 2.4.1.17; in Endoplasmic Reticulum Membrane
11. Reduced flavoprotein + Oxygen + Androstenedione => Water + Oxidized flavoprotein + 19-Hydroxyandrost-4-ene-3,17-dione; catalysed by Putative cytochrome P450 CYP13A2 (cyp-13A2); EC 1.14.14.14; in Endoplasmic Reticulum
12. Oxygen + 19-Hydroxyandrost-4-ene-3,17-dione + Reduced flavoprotein => 19-Oxoandrost-4-ene-3,17-dione + 2 Water + Oxidized flavoprotein; catalysed by Putative cytochrome P450 CYP13A2 (cyp-13A2); EC 1.14.14.14; in Endoplasmic Reticulum Membrane
13. 19-Oxoandrost-4-ene-3,17-dione + Oxygen + Reduced flavoprotein => Water + Formic acid + Oxidized flavoprotein + Estrone; catalysed by Putative cytochrome P450 CYP13A2 (cyp-13A2); EC 1.14.14.14; in Endoplasmic Reticulum Membrane

## Proteins
Uncharacterized protein (srdf-2.2, Q20344); DnaJ homolog dnj-20 (dnj-20, Q10005); Heat shock 70 kDa protein C (hsp-3, Q7JNW0); Protein disulfide-isomerase 2 (pdi-2, Q17770); Probable protein disulfide-isomerase A4 (C14B9.2, P34329); Protein disulfide-isomerase A6 homolog (pdi-6, Q11067); Peptidyl-prolyl cis-trans isomerase 6 (cyn-6, P52014); Uncharacterized protein (R12E2.13, O61793); Putative cytochrome P450 CYP13A2 (cyp-13A2, Q27518); Putative steroid dehydrogenase 1 (stdh-1, Q17703); Reduced adrenal ferredoxin; Oxidized adrenal ferredoxin; Reduced flavoprotein; Oxidized flavoprotein; DeHydrogenases, Short chain (dhs-30, Q65ZI3); Putative UDP-glucuronosyltransferase ugt-58 (ugt-58, Q20086); Probable cytochrome P450 CYP44 (cyp-44A1, Q09660); Uncharacterized protein (CELE_Y39G8B.1, Q9NAI5)

## Metabolites
11b-Hydroxyandrost-4-ene-3,17-dione; 19-Hydroxyandrost-4-ene-3,17-dione; 19-Oxoandrost-4-ene-3,17-dione; Adrenosterone; Androstanedione; Androstenedione; Androsterone; Androsterone glucuronide; Estrone; Etiocholanedione; Etiocholanolone; Etiocholanolone glucuronide; Formic acid; Hydrogen Ion; NAD; NADH; NADP; NADPH; Oxygen; Testosterone; Uridine 5'-diphosphate; Uridine diphosphate glucuronic acid; Water